A KEGG organism pathway
Organism: Puccinia striiformis f. sp. tritici (wheat yellow rust fungus) (Eukaryotes > Fungi > Basidiomycetes > Pucciniomycetes)
Genes are placed on KEGG's reference pathway by orthology. The organism may not use every step.

## Reactions
* cis-4-Hydroxy-D-proline => 1-Pyrroline-4-hydroxy-2-carboxylate. cis-4-Hydroxy-D-proline + Oxygen <=> 1-Pyrroline-4-hydroxy-2-carboxylate + Hydrogen peroxide (R04221, EC 1.4.3.3). Catalysed by D-amino-acid oxidase: Pst134EA_019548.
* D-Ornithine => 5-Amino-2-oxopentanoic acid. D-Ornithine + H2O + Oxygen <=> 5-Amino-2-oxopentanoic acid + Ammonia + Hydrogen peroxide (R02457, EC 1.4.3.3). Catalysed by D-amino-acid oxidase: Pst134EA_019548.
* D-Arginine => 5-Guanidino-2-oxopentanoate. D-Arginine + H2O + Oxygen <=> 5-Guanidino-2-oxopentanoate + Ammonia + Hydrogen peroxide (R02923, EC 1.4.3.3). Catalysed by D-amino-acid oxidase: Pst134EA_019548.
* D-Proline => 1-Pyrroline-2-carboxylate. D-Proline + Oxygen <=> 1-Pyrroline-2-carboxylate + Hydrogen peroxide (R02894, EC 1.4.3.3). Catalysed by D-amino-acid oxidase: Pst134EA_019548.

The pathway described above: D-Amino acid metabolism - Puccinia striiformis f. sp. tritici (wheat yellow rust fungus)
KEGG pathway pstr00470
Class: Metabolism > Metabolism of other amino acids
